Protein homeostasis > ubiquitin-proteasome system > ubiquitin-fold protein conjugation > Cullin-based ubiquitylation complexes > SKP1-CUL1-FBX (SCF) E3 ubiquitin ligase complexes > F-BOX substrate adaptor activities > substrate adaptor (FBX)
Ananas comosus, MapMan bin assignment (PLAZA 5.0)

Identifier: 19.2.2.8.1.4.3
Parent bin: Protein homeostasis > ubiquitin-proteasome system > ubiquitin-fold protein conjugation > Cullin-based ubiquitylation complexes > SKP1-CUL1-FBX (SCF) E3 ubiquitin ligase complexes > F-BOX substrate adaptor activities

Genes assigned to this bin (36):
Aco001337, Aco003876, Aco004389, Aco007352, Aco008721, Aco010730, Aco013346, Aco014408, Aco024398, Aco031303, LOC109706744, LOC109707678, LOC109711421, LOC109711955, LOC109712698, LOC109712917, LOC109712968, LOC109713766, LOC109714408, LOC109715102, LOC109716698, LOC109716917, LOC109718826, LOC109718947, LOC109719151,
LOC109719486, LOC109720251, LOC109723046, LOC109724075, LOC109724291, LOC109724322, LOC109725102, LOC109725976, LOC109728208, LOC109728717, LOC109728834
